Pathway: Biosynthesis of unsaturated fatty acids - Gemmobacter fulvus
KEGG pathway gfu01040
Organism: Gemmobacter fulvus (Prokaryotes > Bacteria > Alphaproteobacteria > Gemmobacter)
Projected from a reference pathway through KEGG orthologs, so not all of it need apply to this organism.
Class: Metabolism > Lipid metabolism

Reactions
Palmitoyl-CoA => Hexadecanoic acid. Palmitoyl-CoA + H2O <=> CoA + Hexadecanoic acid (R01274, EC 3.1.2.2, 3.1.2.-). Catalysed by acyl-CoA thioesterase I: KM031_12900; acyl-CoA thioesterase: KM031_19310.
